Alpha-ribazole biosynthesis in Streptomyces cupreus

Class: Nucleoside biosynthesis. Proteins placed by automatic annotation (unreviewed entries).

Sub-pathway: alpha-ribazole from 5,6-dimethylbenzimidazole
Step 1 of 2: nicotinate-nucleotide--dimethylbenzimidazole phosphoribosyltransferase (EC 2.4.2.21). Genes: cobT (H4N64_13335, A0A7X1J1N4), cobT (H4N64_18170, A0A7X1J3G0)
  5,6-dimethylbenzimidazole + nicotinate beta-D-ribonucleotide = alpha-ribazole 5'-phosphate + nicotinate + H(+) [RHEA:11196]
